D-erythroascorbate biosynthesis in Aspergillus chevalieri

Class: Cofactor biosynthesis. Proteins placed by automatic annotation (unreviewed entries).

Sub-pathway: dehydro-D-arabinono-1,4-lactone from D-arabinose
Step 2 of 2: D-arabinono-1,4-lactone oxidase (EC 1.1.3.37). Genes: ALO1 (ACHE_30591S, A0A7R7VME2)
  D-arabinono-1,4-lactone + O2 = dehydro-D-arabinono-1,4-lactone + H2O2 + H(+) [RHEA:23756]
